Pathway: Base excision repair - Staphylococcus delphini
KEGG pathway sdp03410
Organism: Staphylococcus delphini (Prokaryotes > Bacteria > Bacilli > Staphylococcus)
Genes are placed on KEGG's reference pathway by orthology. The organism may not use every step.
Class: Genetic Information Processing > Replication and repair

Genes
* nth (NCTC12225_01553): endonuclease III [K10773; EC 3.2.2.-, 4.2.99.18]
* ung (NCTC12225_02404): uracil-DNA glycosylase [K03648; EC 3.2.2.27]
* mutY (NCTC12225_00952): A/G-specific adenine glycosylase [K03575; EC 3.2.2.31]
* NCTC12225_00551: 3-methyladenine DNA glycosylase [K03652; EC 3.2.2.21]
* mutM (NCTC12225_01321): formamidopyrimidine-DNA glycosylase [K10563; EC 3.2.2.23, 4.2.99.18]
* tag (NCTC12225_01347): DNA-3-methyladenine glycosylase I [K01246; EC 3.2.2.20]
* nfo (NCTC12225_01450): endonuclease IV [K01151; EC 3.1.21.2]
* polA (NCTC12225_01320): DNA polymerase I [K02335; EC 2.7.7.7]
* yorK (NCTC12225_01070): phage putative phosphoesterase [K07462; EC 3.1.-.-]
* recJ (NCTC12225_01370): ssDNA-specific exonuclease RecJ [K07462; EC 3.1.-.-]
* ligA (NCTC12225_00906): NAD-dependent DNA ligase [K01972; EC 6.5.1.2]
